# Thiamine metabolism - Mycoplasma parvum
KEGG pathway mpv00730
Organism: Mycoplasma parvum (Prokaryotes > Bacteria > Mycoplasmatota > Mycoplasma)
Genes are placed on KEGG's reference pathway by orthology. The organism may not use every step.
Only part of this genome's gene assignments is listed here.
Class: Metabolism > Metabolism of cofactors and vitamins

[Reactions]
* Thiamin diphosphate => Thiamin triphosphate. Thiamin diphosphate + ADP <=> Thiamin triphosphate + AMP (R11319, EC 2.7.4.3). Catalysed by adenylate kinase: PRV_01615.
